# Pinene, camphor and geraniol degradation - Naasia aerilata
KEGG pathway naei00907
Organism: Naasia aerilata (Prokaryotes > Bacteria > Actinomycetota > Naasia)
Genes are placed on KEGG's reference pathway by orthology. The organism may not use every step.
Only part of this genome's gene assignments is listed here.
Class: Metabolism > Metabolism of terpenoids and polyketides

Reactions
7-Methyl-3-oxo-6-octenoyl-CoA => 5-Methylhex-4-enoyl-CoA. 7-Methyl-3-oxo-6-octenoyl-CoA + CoA <=> 5-Methylhex-4-enoyl-CoA + Acetyl-CoA (R08091, EC 2.3.1.16). Catalysed by acetyl-CoA acyltransferase: fadA (GCM126_28030).
(2E)-5-Methylhexa-2,4-dienoyl-CoA => 3-Hydroxy-5-methylhex-4-enoyl-CoA. (2E)-5-Methylhexa-2,4-dienoyl-CoA + H2O <=> 3-Hydroxy-5-methylhex-4-enoyl-CoA (R08093, EC 4.2.1.17). Catalysed by enoyl-CoA hydratase: paaG_1 (GCM126_00160).
5-Methyl-3-oxo-4-hexenoyl-CoA => 3-Methylcrotonyl-CoA. 5-Methyl-3-oxo-4-hexenoyl-CoA + CoA <=> 3-Methylcrotonyl-CoA + Acetyl-CoA (R08095, EC 2.3.1.16). Catalysed by acetyl-CoA acyltransferase: fadA.
cis-2-Methyl-5-isopropylhexa-2,5-dienoyl-CoA => 3-Hydroxy-2,6-dimethyl-5-methylene-heptanoyl-CoA. cis-2-Methyl-5-isopropylhexa-2,5-dienoyl-CoA + H2O <=> 3-Hydroxy-2,6-dimethyl-5-methylene-heptanoyl-CoA (R06411, EC 4.2.1.17). Catalysed by enoyl-CoA hydratase: paaG_1.
trans-2-Methyl-5-isopropylhexa-2,5-dienoyl-CoA => 3-Hydroxy-2,6-dimethyl-5-methylene-heptanoyl-CoA. trans-2-Methyl-5-isopropylhexa-2,5-dienoyl-CoA + H2O <=> 3-Hydroxy-2,6-dimethyl-5-methylene-heptanoyl-CoA (R06412, EC 4.2.1.17). Catalysed by enoyl-CoA hydratase: paaG_1.
